# Drug metabolism - other enzymes - Eupeodes corollae
KEGG pathway ecoe00983
Organism: Eupeodes corollae (Eukaryotes > Animals > Insects > Diptera)
Genes are placed on KEGG's reference pathway by orthology. The organism may not use every step.
Class: Metabolism > Xenobiotics biodegradation and metabolism

[Reactions]
- Capecitabine (JAN/USP/INN) => 5'-Deoxy-5-fluorocytidine. Capecitabine + H2O <=> 5'-Deoxy-5-fluorocytidine + 1-Pentanol + CO2 (R08220, EC 3.1.1.1). Catalysed by carboxylesterase 1: 129946271, 129946272, 129947940, 129947998, 129953762.
- 5'-Deoxy-5-fluorocytidine => Doxifluridine (JP19/INN). 5'-Deoxy-5-fluorocytidine + H2O <=> 5'-Deoxy-5-fluorouridine + Ammonia (R08221, EC 3.5.4.5). Catalysed by cytidine deaminase: 129944551, 129949347.
- Fluorouracil (JP19/USP/INN) => 5,6-Dihydro-5-fluorouracil. 5-FU + NADPH + H+ <=> 5,6-Dihydro-5-fluorouracil + NADP+ (R08226, EC 1.3.1.2). Catalysed by dihydropyrimidine dehydrogenase (NADP+): su(r) (129944030).
- 5,6-Dihydro-5-fluorouracil => alpha-Fluoro-beta-ureidopropionic acid. 5,6-Dihydro-5-fluorouracil + H2O <=> alpha-Fluoro-beta-ureidopropionic acid (R08227, EC 3.5.2.2). Catalysed by dihydropyrimidinase: CRMP (129938338), 129940657.
- alpha-Fluoro-beta-ureidopropionic acid => alpha-Fluoro-beta-alanine. alpha-Fluoro-beta-ureidopropionic acid + H2O <=> alpha-Fluoro-beta-alanine + CO2 + Ammonia (R08228, EC 3.5.1.6). Catalysed by beta-ureidopropionase: 129949465.
- Fluorouracil (JP19/USP/INN) <=> 5-Fluorouridine. 5-FU + alpha-D-Ribose 1-phosphate <=> 5-Fluorouridine + Orthophosphate (R08229, EC 2.4.2.3). Catalysed by uridine phosphorylase: 129939372, 129954189.
- 5-Fluorouridine => 5-Fluorouridine monophosphate. 5-Fluorouridine + ATP <=> 5-Fluorouridine monophosphate + ADP (R08232, EC 2.7.1.48). Catalysed by uridine kinase: Uck (129940937), l(2)k01209 (129950090).
- 5-Fluorouridine monophosphate => 5-Fluorouridine diphosphate. ATP + 5-Fluorouridine monophosphate <=> ADP + 5-Fluorouridine diphosphate (R11891, EC 2.7.4.14). Catalysed by UMP-CMP kinase: 129938647, 129941762.
- 5-Fluorouridine diphosphate => 5-Fluorodeoxyuridine diphosphate. 5-Fluorodeoxyuridine diphosphate + Thioredoxin disulfide + H2O <=> 5-Fluorouridine diphosphate + Thioredoxin (R11893, EC 1.17.4.1). Catalysed by ribonucleoside-diphosphate reductase subunit M1: RnrL (129946423); ribonucleoside-diphosphate reductase subunit M2: RnrS (129951539).
- 5-Fluorodeoxyuridine diphosphate => 5-Fluorodeoxyuridine triphosphate. ATP + 5-Fluorodeoxyuridine diphosphate <=> ADP + 5-Fluorodeoxyuridine triphosphate (R11895, EC 2.7.4.6). Catalysed by nucleoside-diphosphate kinase: nmdyn-D6 (129939455), awd (129952096), nmdyn-D7 (129954271).
- 5-Fluorodeoxyuridine triphosphate => 5-Fluorodeoxyuridine monophosphate. 5-Fluorodeoxyuridine triphosphate + H2O <=> 5-Fluorodeoxyuridine monophosphate + Diphosphate (R11896, EC 3.6.1.23). Catalysed by dUTP diphosphatase: dUTPase (129949959).
- 5-Fluorodeoxyuridine monophosphate => 5-Fluorodeoxyuridine diphosphate. ATP + 5-Fluorodeoxyuridine monophosphate <=> ADP + 5-Fluorodeoxyuridine diphosphate (R11892, EC 2.7.4.14). Catalysed by UMP-CMP kinase: 129938647, 129941762.
- 5-Fluorouridine diphosphate => 5-Fluorouridine triphosphate. ATP + 5-Fluorouridine diphosphate <=> ADP + 5-Fluorouridine triphosphate (R11894, EC 2.7.4.6). Catalysed by nucleoside-diphosphate kinase: nmdyn-D6, awd, nmdyn-D7.
- Fluorouracil (JP19/USP/INN) => 5-Fluorouridine monophosphate. 5-FU + 5-Phospho-alpha-D-ribose 1-diphosphate <=> 5-Fluorouridine monophosphate + Diphosphate (R08231, EC 2.4.2.10). Catalysed by uridine monophosphate synthetase: r-l (129941102).
- Mercaptopurine (INN) => 6-Thiourate. 6-Mercaptopurine + 2 H2O + 2 Oxygen <=> 6-Thiourate + 2 Hydrogen peroxide (R08235, EC 1.17.3.2). Catalysed by xanthine dehydrogenase/oxidase: 129938829, 129942966, ry (129949495).
- 6-Thioinosine-5'-monophosphate => 6-Thioxanthine 5'-monophosphate. 6-Thioinosine-5'-monophosphate + NAD+ + H2O <=> 6-Thioxanthine 5'-monophosphate + NADH + H+ (R08240, EC 1.1.1.205). Catalysed by IMP dehydrogenase: ras (129953330).
- 6-Thioxanthine 5'-monophosphate => 6-Thioguanosine monophosphate. 6-Thioxanthine 5'-monophosphate + ATP + L-Glutamine + H2O <=> 6-Thioguanosine monophosphate + AMP + Diphosphate + L-Glutamate (R08244, EC 6.3.5.2). Catalysed by GMP synthase (glutamine-hydrolysing): bur (129949088).
- 6-Mercaptopurine ribonucleoside triphosphate => 6-Thioinosine-5'-monophosphate. 6-Mercaptopurine ribonucleoside triphosphate + H2O <=> 6-Thioinosine-5'-monophosphate + Diphosphate (R08243, EC 3.6.1.66). Catalysed by XTP/dITP diphosphohydrolase: 129951695.
- N-Acetylisoniazid => Isonicotinic acid + Acetylhydrazine. N-Acetylisoniazid + H2O <=> Acetylhydrazine + Isonicotinic acid (R08249, EC 3.1.1.1). Catalysed by carboxylesterase 1: 129946271, 129946272, 129947940, 129947998, 129953762.
- Hepatotoxins => R-S-Glutathione. Hepatotoxins + Glutathione <=> R-S-Glutathione (R11905, EC 2.5.1.18). Catalysed by glutathione S-transferase: 129939535, gfzf (129942130), 129942858, 129943075, 129943076, 129944402, 129944403, 129944449, 129944450, GstT4 (129946549), 129947323, 129948097, 129948098, GstE11 (129951648), GstE14 (129952943), GstE13 (129952944), GstE12 (129952945), 129952946, 129952948, 129952949, 129952950, 129952951, 129952952, 129952955, GstD11 (129954036).
- Isoniazid (JP19/USP/INN) => Hydrazine + Isonicotinic acid. Isoniazid + H2O <=> Isonicotinic acid + Hydrazine (R08251, EC 3.1.1.1). Catalysed by carboxylesterase 1: 129946271, 129946272, 129947940, 129947998, 129953762.
- Irinotecan (INN) => SN-38. Irinotecan + H2O <=> SN-38 + 1,4'-Bipiperidine-1'-carboxylic acid (R08255, EC 3.1.1.1). Catalysed by carboxylesterase 1: 129946271, 129946272, 129947940, 129947998, 129953762.
- SN-38 => SN38 glucuronide. SN-38 + UDP-glucuronate <=> SN38 glucuronide + UDP (R08259, EC 2.4.1.17). Catalysed by glucuronosyltransferase: 129938384, 129940232, Ugt316A1 (129941189), 129941639, 129942112, 129944661, 129944662, 129944723, 129944724, 129945246, 129946362, 129947719, 129948081, 129948198, 129948878, 129948879, 129948880, 129948881, 129948882, 129949013, 129949017, 129949456, 129949457, Ugt301D1 (129949883), 129950000, 129950293, 129950341, 129950471, 129950844, Ugt317A1 (129950894), 129951481, Ugt36A1 (129951615), 129951641, 129951642, 129951643, 129951644, 129951645, 129951861, 129952280, 129952344, 129952701.
- SN38 glucuronide => SN-38. SN38 glucuronide + H2O <=> SN-38 + D-Glucuronate (R08260, EC 3.2.1.31). Catalysed by beta-glucuronidase: 129938784.
- NPC => SN-38. NPC + H2O <=> SN-38 + 4-Amino-1-piperidinecarboxylic acid (R08258, EC 3.1.1.1). Catalysed by carboxylesterase 1: 129946271, 129946272, 129947940, 129947998, 129953762.
